# Vancomycin resistance - Chitinophaga pendula
KEGG pathway chf01502
Organism: Chitinophaga pendula (Prokaryotes > Bacteria > Bacteroidota > Chitinophaga)
Genes are placed on KEGG's reference pathway by orthology. The organism may not use every step.
Only part of this genome's gene assignments is listed here.
Class: Human Diseases > Drug resistance: antimicrobial

## Genes
  mraY (KTO58_00190): phospho-N-acetylmuramoyl-pentapeptide-transferase [K01000; EC 2.7.8.13]
  KTO58_26320: bifunctional UDP-N-acetylmuramoyl-tripeptide:D-alanyl-D-alanine ligase/alanine racemase [K01798; EC 5.1.1.1, 6.3.2.10]
  KTO58_14805: D-alanine--D-alanine ligase [K01921; EC 6.3.2.4]
  KTO58_26265: UDP-N-acetylmuramoyl-tripeptide--D-alanyl-D-alanine ligase [K01929; EC 6.3.2.10]
  murG (KTO58_00175): undecaprenyldiphospho-muramoylpentapeptide beta-N-acetylglucosaminyltransferase [K02563; EC 2.4.1.227]
